RNA degradation - Acromyrmex echinatior (Panamanian leafcutter ant)
KEGG pathway aec03018
Organism: Acromyrmex echinatior (Panamanian leafcutter ant) (Eukaryotes > Animals > Insects > Hymenoptera)
Projected from a reference pathway through KEGG orthologs, so not all of it need apply to this organism.
Class: Genetic Information Processing > Folding, sorting and degradation

Interactions and regulation (reference wiring, genes placed by orthology)
  PAN2 binds PAN3.
  105150277 [PABPC]/105150298 [PABPC] binds 105147570 [TOB]/105147470 [TOB]/105152368 [TOB].
  105150277 [PABPC]/105150298 [PABPC] activates PAN3 by binding.

Genes
  Dcps (105153426): m7GpppX diphosphatase [K12584; EC 3.6.1.59]
  105147232: exosome complex component RRP4 [K03679]
  Rrp40 (105145819): exosome complex component RRP40 [K03681]
  105147769: exosome complex component RRP43-like [K12586]
  105151937: exosome complex component MTR3-like [K12587]
  Rrp42 (105150091): exosome complex exonuclease RRP42 isoform X1 [K12589]
  Ski6 (105152758): exosome complex component RRP41 [K11600]
  Rrp46 (105150748): exosome complex component RRP46 [K12590]
  Rrp45 (105144254): exosome complex component rrp45 [K03678]
  Rrp6 (105146881): exosome component 10 [K12591; EC 3.1.13.-]
  105150368: nuclear nucleic acid-binding protein C1D-like [K12592]
  Mpp6 (105151497): M-phase phosphoprotein 6 [K12593]
  105154188: non-canonical poly(A) RNA polymerase PAPD5-like [K03514; EC 2.7.7.19]
  105153396: uncharacterized protein LOC105153396 isoform X1 [K12597]
  Mtr4 (105149222): LOW QUALITY PROTEIN: superkiller viralicidic activity 2-like 2 [K12598; EC 5.6.2.6]
  tst (105145707): LOW QUALITY PROTEIN: helicase SKI2W [K12599; EC 5.6.2.6]
  105150765: tetratricopeptide repeat protein 37 [K12600]
  105148562: WD repeat-containing protein 61 isoform X1 [K12602]
  twin (105153398): CCR4-NOT transcription complex subunit 6-like [K12603; EC 3.1.13.4]
  Not1 (105152061): CCR4-NOT transcription complex subunit 1 isoform X1 [K12604]
  Rga (105144398): CCR4-NOT transcription complex subunit 2 [K12605]
  Not3 (105149491): CCR4-NOT transcription complex subunit 3 [K12580]
  Cnot4 (105148960): alpha-protein kinase 1 isoform X1 [K10643; EC 2.3.2.27]
  Rcd-1 (105145987): cell differentiation protein RCD1 homolog [K12606]
  Not10 (105154132): CCR4-NOT transcription complex subunit 10 isoform X1 [K12607]
  105143304: ATP-dependent RNA helicase DHX36 isoform X1 [K14442; EC 5.6.2.6]
  105147704: poly(A)-specific ribonuclease PARN-like isoform X1 [K01148; EC 3.1.13.4]
  105150890: poly(A)-specific ribonuclease PARN-like domain-containing protein 1 [K01148; EC 3.1.13.4]
  105147570: protein BTG2-like [K14443]
  105147470: protein BTG3-like [K14443]
  105152368: LOW QUALITY PROTEIN: protein Tob1-like [K14443]
  105150277: polyadenylate-binding protein 4-like [K13126]
  105150298: polyadenylate-binding protein 4-like [K13126]
  PAN2 (105151577): PAB-dependent poly(A)-specific ribonuclease subunit PAN2 isoform X1 [K12571; EC 3.1.13.4]
  PAN3 (105145865): PAB-dependent poly(A)-specific ribonuclease subunit PAN3 [K12572]
  DCP1 (105143216): mRNA-decapping enzyme 1B isoform X1 [K12611; EC 3.-.-.-]
  DCP2 (105154733): m7GpppN-mRNA hydrolase isoform X1 [K12613; EC 3.6.1.62]
  me31B (105150610): putative ATP-dependent RNA helicase me31b [K12614; EC 5.6.2.7]
  Edc3 (105154824): enhancer of mRNA-decapping protein 3 isoform X1 [K12615]
  Ge-1 (105148647): enhancer of mRNA-decapping protein 4 [K12616]
  Patr-1 (105147965): protein PAT1 homolog 1 isoform X1 [K12617]
  pcm (105154516): 5'-3' exoribonuclease 1 [K12618; EC 3.1.13.-]
  Rat1 (105149991): 5'-3' exoribonuclease 2 homolog [K12619; EC 3.1.13.-]
  LSm1 (105152502): U6 snRNA-associated Sm-like protein LSm1 [K12620]
  105150974: U6 snRNA-associated Sm-like protein LSm2 [K12621]
  LSm3 (105149693): U6 snRNA-associated Sm-like protein LSm3 [K12622]
  105151631: U6 snRNA-associated Sm-like protein LSm4 [K12623]
  105144724: U6 snRNA-associated Sm-like protein LSm5 [K12624]
  105148045: U6 snRNA-associated Sm-like protein LSm6 [K12625]
  LSm7 (105146311): U6 snRNA-associated Sm-like protein LSm7 [K12626]
  105146526: U6 snRNA-associated Sm-like protein LSm8 isoform X1 [K12627]
  Eno (105145688): enolase isoform X1 [K01689; EC 4.2.1.11]
  105153788: alpha-enolase-like [K01689; EC 4.2.1.11]
  PNPase (105153136): polyribonucleotide nucleotidyltransferase 1, mitochondrial isoform X1 [K00962; EC 2.7.7.8]
  Pfk (105149562): ATP-dependent 6-phosphofructokinase isoform X1 [K00850; EC 2.7.1.11]
  Hsc70-5 (105154950): heat shock 70 kDa protein cognate 5 [K04043]
  105151174: 60 kDa heat shock protein, mitochondrial [K04077; EC 5.6.1.7]
